Riboflavin/FAD biosynthesis in Proteiniborus MB09-C3

Genome GCF_030263895.1 (Clostridia); 1 of 12 orthologous groups present.

- RibF1, FAD synthase (COG0196; EC 2.7.7.2): QO263_RS12170 (WP_285621807.1, 305 aa)
Not found in this genome: ribA (COG0807), gch3 (COG2429), ArfB (COG1402), RibD1 (COG0117), RibD2 (COG1985), RibB (COG0108), RibE (COG0054), RibC (COG0307), RibCA (COG1731), RifK (COG1339), RibL (COG0615)
